NADP-dependent malic enzyme (Me1, UniProt P13697)

Organism: Rattus norvegicus
EC: 1.1.1.40
Copies in the complex: 4

Reactions catalysed
L-Malic acid + NADP <=> Pyruvic acid + Carbon dioxide + NADPH + Hydrogen Ion
NADP + L-Malic acid => NADPH + Hydrogen + Carbon dioxide + Pyruvic acid
L-Malic acid + NADP => NADPH + Hydrogen Ion + Carbon dioxide + Pyruvic acid
2-Hydroxybutanedioate => Pyruvic acid